# Ascorbate and aldarate metabolism - Corynebacterium pseudodiphtheriticum
KEGG pathway cpsp00053
Organism: Corynebacterium pseudodiphtheriticum (Prokaryotes > Bacteria > Actinomycetota > Corynebacterium)
The steps and any description are KEGG's general ones. This genome's genes are matched to them by orthology.
Only part of this genome's gene assignments is listed here.
Class: Metabolism > Carbohydrate metabolism

## Reactions
- UDP-glucose => UDP-glucuronate. UDP-glucose + H2O + 2 NAD+ <=> UDP-glucuronate + 2 NADH + 2 H+ (R00286, EC 1.1.1.22). Catalysed by UDPglucose 6-dehydrogenase: L9H27_01305.
